Pyridoxine 5'-phosphate biosynthesis in Pseudalgibacter alginicilyticus

Class: Cofactor biosynthesis. Proteins placed by automatic annotation (unreviewed entries).

Sub-pathway: pyridoxine 5'-phosphate from D-erythrose 4-phosphate
Step 3 of 5: phosphoserine transaminase (EC 2.6.1.52). Genes: serC (APS56_00695, A0A0P0CTV3)
  O-phospho-L-serine + 2-oxoglutarate = 3-phosphooxypyruvate + L-glutamate [RHEA:14329]
  4-(phosphooxy)-L-threonine + 2-oxoglutarate = (R)-3-hydroxy-2-oxo-4-phosphooxybutanoate + L-glutamate [RHEA:16573]
Step 5 of 5: pyridoxine 5'-phosphate synthase (EC 2.6.99.2). Genes: pdxJ (APS56_13150, A0A0P0CT44)
  3-amino-2-oxopropyl phosphate + 1-deoxy-D-xylulose 5-phosphate = pyridoxine 5'-phosphate + phosphate + 2 H2O + H(+) [RHEA:15265]
